Glycerol degradation via glycerol kinase pathway in Streptomyces diastatochromogenes

Class: Polyol metabolism. Proteins placed by automatic annotation (unreviewed entries).

Sub-pathway: sn-glycerol 3-phosphate from glycerol
Step 1 of 1: glycerol kinase (EC 2.7.1.30). Genes: glpK (BEK98_34285, A0A233S3V1), glpK (BEK98_17980, A0A233SHG9), glpK (BEK98_13665, A0A233SKQ3)
  glycerol + ATP = sn-glycerol 3-phosphate + ADP + H(+) [RHEA:21644]
